DTTP biosynthesis in Longispora fulva

Class: Pyrimidine metabolism. Proteins placed by automatic annotation (unreviewed entries).

Member: thymidylate synthase (EC 2.1.1.45). Genes: thyA (IW245_003125, A0A8J7GFP0)
  dUMP + (6R)-5,10-methylene-5,6,7,8-tetrahydrofolate = 7,8-dihydrofolate + dTMP [RHEA:12104]
Member: thymidylate synthase (FAD) (EC 2.1.1.148). Genes: thyX (IW245_004309, A0A8J7GIH1)
  dUMP + (6R)-5,10-methylene-5,6,7,8-tetrahydrofolate + NADPH + H(+) = dTMP + (6S)-5,6,7,8-tetrahydrofolate + NADP(+) [RHEA:29043]
